Organism: Lelliottia steviae LST-1, genome GCF_015209785.1 (Gammaproteobacteria); 12 of 16 orthologous groups of one pathway present.

- RsmA, 16S rRNA A1518 and A1519 N6-dimethyltransferase RsmA/KsgA/DIM1 (COG0030; EC 2.1.1.182): INR88_RS02135 (WP_062570087.1, 268 aa)
- RsmB, 16S rRNA C967 or C1407 C5-methylase, RsmB/RsmF family (COG0144; EC 2.1.1.176): INR88_RS07910 (WP_193988882.1, 479 aa), INR88_RS15740 (WP_193988074.1, 428 aa)
- RsmC, 16S rRNA G1207 or 23S rRNA G1835 methylase RsmC/RlmG (COG2813; EC 2.1.1.172;EC 2.1.1.174): INR88_RS03030 (WP_062570781.1, 377 aa), INR88_RS03455 (WP_193988452.1, 342 aa)
- RsmD, 16S rRNA G966 N2-methylase RsmD (COG0742; EC 2.1.1.171): INR88_RS12540 (WP_193987785.1, 205 aa)
- RsmE, 16S rRNA U1498 N3-methylase RsmE (COG1385; EC 2.1.1.193): INR88_RS02340 (WP_062570123.1, 244 aa)
- RsmG, 16S rRNA G527 N7-methylase RsmG (COG0357; EC 2.1.1.170): INR88_RS15575 (WP_193988062.1, 206 aa)
- RmsH, 16S rRNA C1402 N4-methylase RsmH (COG0275; EC 2.1.1.199): INR88_RS12975 (WP_062568610.1, 311 aa)
- RsmI, 16S rRNA C1402 (ribose-2'-O) methylase RsmI (COG0313; EC 2.1.1.198): INR88_RS13150 (WP_193987848.1, 285 aa)
- RimM, 16S rRNA maturation factor RimM (COG0806): INR88_RS04560 (WP_062570536.1, 177 aa)
- RsuA, 16S rRNA U516 or 23S rRNA U2605 pseudouridylate synthase RsuA (COG1187; EC 5.4.99.19): INR88_RS06290 (WP_062568912.1, 290 aa), INR88_RS06610 (WP_193988754.1, 215 aa), INR88_RS12670 (WP_062568665.1, 232 aa), INR88_RS16180 (WP_193989013.1, 228 aa)
- YbeY, 16S rRNA maturation RNase YbeY (COG0319): INR88_RS05060 (WP_062570657.1, 151 aa)
- RlmE, 16S rRNA U1369 methylase RlmE/FtsJ (COG0293): INR88_RS04740 (WP_062570569.1, 209 aa)
Not found in this genome: IMP4 (COG2136), Nop10 (COG2260), Tsr3 (COG2042), GAR1 (COG3277)

Pathway or system: 16S rRNA modification.
